Pathway: Acarbose and validamycin biosynthesis - Phytobacter sp. MRY16-398
KEGG pathway mety00525
Organism: Phytobacter sp. MRY16-398 (Prokaryotes > Bacteria > Enterobacteria > Phytobacter)
Genes are placed on KEGG's reference pathway by orthology. The organism may not use every step.
Class: Metabolism > Biosynthesis of other secondary metabolites

Reactions:
* D-Glucose 1-phosphate => dTDP-glucose. dTTP + D-Glucose 1-phosphate <=> Diphosphate + dTDP-glucose (R02328, EC 2.7.7.24). Catalysed by glucose-1-phosphate thymidylyltransferase: MRY16398_18010.
* dTDP-glucose => dTDP-4-oxo-6-deoxy-D-glucose. dTDP-glucose <=> dTDP-4-oxo-6-deoxy-D-glucose + H2O (R06513, EC 4.2.1.46). Catalysed by dTDP-glucose 4,6-dehydratase: rmlB (MRY16398_18000).

Compounds on the reference map, across all species:
D-Glucose 1-phosphate; dTDP-glucose; dTDP-4-amino-4,6-dideoxy-D-glucose; Acarbose; dTDP-4-oxo-6-deoxy-D-glucose; Validamycin A; 2-epi-5-epi-Valiolone; 2-epi-5-epi-Valiolone 7-phosphate; 5-epi-Valiolone 7-phosphate; 5-epi-Valiolone; 2-Keto-5-epi-valiolone; Valienone; Valienone 7-phosphate; Salbostatin; Cetoniacytone A; Validoxylamine A; alpha-D-Sedoheptulopyranose 7-phosphate; Acarbose 7IV-phosphate; 5-epi-Valiolol 7-phosphate; 1-epi-Valienol 7-phosphate; 1,7-Diphospho-1-epi-valienol; NDP-1-epi-valienol 7-phosphate; dTDP-acarviose-7-phosphate; 1-epi-Valienol 1-phosphate; NDP-1-epi-valienol; Salbostatin 6'-phosphate; Validamine 7-phosphate; Validone 7-phosphate; Validoxylamine A 7'-phosphate; 2-Amino-5-epi-valiolone; 2-Aminovalienone; Cetoniacytone B; Validamycin B; Valienol 1-phosphate; GDP-valienol; Valienol 7-phosphate

Related pathways:
* Pentose phosphate pathway; Amino sugar and nucleotide sugar metabolism
